Organism: Glycine max
Source: MapMan bin assignment (MapMan store resource 533)

Apocytochrome component PetA (2):
LOC121173225, petA

Apocytochrome b component PetB (1):
- petB (cytochrome b6)

Rieske iron-sulfur component PetC (2):
PETC, LOC100799420

Component PetD/IV (1):
petD

Component PetG/V (2):
- glyma.15g238800
- petG (cytochrome B6-F complex subunit 5)

Component PetL/VI (2):
glyma.12g081600, petL

Component PetM/VII (5):
glyma.03g071200, LOC100306224, LOC100306520, LOC100500243, LOC100500315

Component PetN (2):
glyma.09g171300 petN

Assembly (19):
LOC100812361, glyma.12g045900, glyma.09g143400, LOC100817953, LOC100776666, LOC100797970, glyma.11g060800, LOC100779657, LOC100803392, CCDA, ccsA, LOC100793885, LOC100807450, LOC100815609, LOC100807003, LOC100306671, glyma.04g142000, LOC100790836, LOC100500538

MapMan bin: Photosynthesis > photophosphorylation > cytochrome b6/f complex
Identifier: 1.1.2
Parent bin: Photosynthesis > photophosphorylation
Child terms with annotated genes: Photosynthesis > photophosphorylation > cytochrome b6/f complex > apocytochrome f component PetA (2); Photosynthesis > photophosphorylation > cytochrome b6/f complex > apocytochrome b component PetB (1); Photosynthesis > photophosphorylation > cytochrome b6/f complex > Rieske iron-sulfur component PetC (2); Photosynthesis > photophosphorylation > cytochrome b6/f complex > component PetD/IV (1); Photosynthesis > photophosphorylation > cytochrome b6/f complex > component PetG/V (2); Photosynthesis > photophosphorylation > cytochrome b6/f complex > component PetL/VI (2); Photosynthesis > photophosphorylation > cytochrome b6/f complex > component PetM/VII (5); Photosynthesis > photophosphorylation > cytochrome b6/f complex > component PetN (2); Photosynthesis > photophosphorylation > cytochrome b6/f complex > assembly (19)
